LPS core biosynthesis in Pseudaestuariivita atlantica

Class: Bacterial outer membrane biogenesis. Proteins placed by automatic annotation (unreviewed entries).

Member: lipid IVA 3-deoxy-D-manno-octulosonic acid transferase (EC 2.4.99.12). Genes: ATO11_10260 (A0A0L1JQA0), ATO11_05505 (A0A0L1JSV1)
  lipid IVA (E. coli) + CMP-3-deoxy-beta-D-manno-octulosonate = alpha-Kdo-(2->6)-lipid IVA (E. coli) + CMP + H(+) [RHEA:28066]
